Pectin degradation in Paenibacillus xylanivorans

Class: Glycan metabolism. Proteins placed by automatic annotation (unreviewed entries).

Sub-pathway: 2-dehydro-3-deoxy-D-gluconate from pectin
Step 1 of 5: pectinesterase (EC 3.1.1.11). Genes: AMS66_20595 (A0A0M9BLM6)
  [(1->4)-alpha-D-galacturonosyl methyl ester](n) + n H2O = [(1->4)-alpha-D-galacturonosyl](n) + n methanol + n H(+) [RHEA:22380]
Step 4 of 5: 5-dehydro-4-deoxy-D-glucuronate isomerase (EC 5.3.1.17). Genes: kduI (AMS66_00735, A0A0M9BT29)
  5-dehydro-4-deoxy-D-glucuronate = 3-deoxy-D-glycero-2,5-hexodiulosonate [RHEA:23896]
